# Notch signaling pathway - Patella vulgata (common limpet)
KEGG pathway pvul04330
Organism: Patella vulgata (common limpet) (Eukaryotes > Animals > other Protostomes > Mollusks)
Projected from a reference pathway through KEGG orthologs, so not all of it need apply to this organism.
Only part of this genome's gene assignments is listed here.
Class: Environmental Information Processing > Signal transduction

Interactions and regulation (reference wiring, genes placed by orthology):
- 126809664 [FNG] activates and inhibits 126826681 [NOTCH1].
- 126826681 [NOTCH1] activates 126823209 [DTX].
- 126826681 [NOTCH1] is linked to 126824811 [RBPSUH] via Notch intracellular domain.
- 126824811 [RBPSUH] induces expression of 126827877 [HES1] and 126824916 [HEY].
- 126824811 [RBPSUH] binds 126822200 [SNW1].
- 126821533 [JAG1] activates and inhibits 126826681 [NOTCH1].
- 126822229 [NUMBL] inhibits 126826681 [NOTCH1].
- The complex of 126825067 [APH1] + 126821091 [PSEN2] + 126831079 [PSENEN] + 126829852 [NCSTN] activates 126826681 [NOTCH1].
- 126830911 [EP300]/126810720 [PCAF] activates 126824811 [RBPSUH].
- 126828647 [DVL] inhibits 126826681 [NOTCH1].
- The complex of 126818447 [HDAC1_2] + 126816827 [CTBP] inhibits 126824811 [RBPSUH].
- 126827877 [HES1] inhibits 126824811 [RBPSUH].
- 126818447 [HDAC1_2] inhibits 126824811 [RBPSUH].
- The complex of 126818447 [HDAC1_2] + 126831983 [CIR] inhibits 126824811 [RBPSUH].
- 126816677 [ATXN1] inhibits 126824811 [RBPSUH].

Genes:
- 126828647: segment polarity protein dishevelled [K02353]
- 126826681: Notch 1 [K02599]
- 126816827: C-terminal-binding protein isoform X1 [K04496; EC 1.1.1.428]
- 126830911: E1A/CREB-binding protein [K04498; EC 2.3.1.48]
- 126821091: presenilin 2 [K04522; EC 3.4.23.-]
- 126809664: fringe [K05948; EC 2.4.1.222]
- 126821533: jagged-1 [K06052]
- 126824811: recombining binding protein suppressor of hairless [K06053]
- 126827877: transcription factor HES-1 [K06054]
- 126822229: protein numb isoform X1 [K06057]
- 126823209: deltex [K06058; EC 2.3.2.27]
- 126810720: histone acetyltransferase [K06062; EC 2.3.1.48]
- 126822200: SNW domain-containing protein 1 [K06063]
- 126831983: CBF1 interacting corepressor [K06066]
- 126818447: histone deacetylase 1/2 [K06067; EC 3.5.1.98]
- 126831079: presenilin enhancer 2 [K06170]
- 126829852: nicastrin [K06171]
- 126825067: gamma-secretase subunit APH-1 [K06172]
- 126824916: hairy and enhancer of split related with YRPW motif [K09091]
- 126816677: ataxin-1 [K23616]
